Organism: Oryza meyeriana var. granulata. Proteins placed by automatic annotation (unreviewed entries).

Sub-pathway: succinate from succinyl-CoA (ligase route)
Step 1 of 1: succinate--CoA ligase (ADP-forming) (EC 6.2.1.5). Genes: E2562_008906 (A0A6G1CZ23), E2562_005526 (A0A6G1F403)
  succinate + ATP + CoA = succinyl-CoA + ADP + phosphate [RHEA:17661]

Sub-pathway: fumarate from succinate (eukaryal route)
Step 1 of 1: succinate dehydrogenase (EC 1.3.5.1). Genes: E2562_007370 (A0A6G1D080), E2562_020355 (A0A6G1DL79), E2562_032802 (A0A6G1DPX3)
  a quinone + succinate = fumarate + a quinol [RHEA:40523]

Pathway: tricarboxylic acid cycle (carbohydrate metabolism) in Oryza meyeriana var. granulata.
